Pathway: Cyanoamino acid metabolism - Methylocystis hydrogenophila
KEGG pathway msc00460
Organism: Methylocystis hydrogenophila (Prokaryotes > Bacteria > Alphaproteobacteria > Methylocystis)
Projected from a reference pathway through KEGG orthologs, so not all of it need apply to this organism.
Class: Metabolism > Metabolism of other amino acids

[Reactions]
* L-Asparagine => L-Aspartate. L-Asparagine + H2O <=> L-Aspartate + Ammonia (R00485, EC 3.5.1.1). Catalysed by L-asparaginase / beta-aspartyl-peptidase: BN69_1921.
* Dhurrin => (S)-4-Hydroxymandelonitrile. Dhurrin + H2O <=> (S)-4-Hydroxymandelonitrile + beta-D-Glucose (R10035, EC 3.2.1.21). Catalysed by beta-glucosidase: BN69_1882.
* Glycine <=> L-Serine. 5,10-Methylenetetrahydrofolate + Glycine + H2O <=> Tetrahydrofolate + L-Serine (R00945, EC 2.1.2.1). Catalysed by glycine hydroxymethyltransferase: BN69_0473, BN69_3656.
* Prunasin => Mandelonitrile. Prunasin + H2O <=> Mandelonitrile + D-Glucose (R02558, EC 3.2.1.21). Catalysed by beta-glucosidase: BN69_1882.
* Amygdalin => Prunasin. Prunasin + D-Glucose <=> Amygdalin + H2O (R02985, EC 3.2.1.21). Catalysed by beta-glucosidase: BN69_1882.
* Lotaustralin => (2R)-2-Hydroxy-2-methylbutanenitrile. Lotaustralin + H2O <=> (2R)-2-Hydroxy-2-methylbutanenitrile + beta-D-Glucose (R10039, EC 3.2.1.21). Catalysed by beta-glucosidase: BN69_1882.
* Linamarin => Acetone cyanohydrin. Linamarin + H2O <=> Acetone cyanohydrin + beta-D-Glucose (R10040, EC 3.2.1.21). Catalysed by beta-glucosidase: BN69_1882.

[Other genes on the map]
* BN69_1016: Glycoside hydrolase family 1
